Lipoprotein biosynthesis (N-acyl transfer) in Litorilituus sediminis

Class: Protein modification. Proteins placed by automatic annotation (unreviewed entries).

Member: apolipoprotein N-acyltransferase (EC 2.3.1.269). Genes: lnt (EMK97_18385, A0A4P6PCR3)
  N-terminal S-1,2-diacyl-sn-glyceryl-L-cysteinyl-[lipoprotein] + a glycerophospholipid = N-acyl-S-1,2-diacyl-sn-glyceryl-L-cysteinyl-[lipoprotein] + a 2-acyl-sn-glycero-3-phospholipid + H(+) [RHEA:48228]
